One subsystem of 2490855.3 (emmamglass/ProbioticsAndWomensHealth), a genome-scale metabolic model of Lachnoanaerobaculum gingivalis: 23 reactions and 26 genes.
The model file names no subsystems; reactions are grouped by the subsystem or pathway that their identifiers have in BiGG, VMH, KEGG or MetaCyc, so a group may be only a fragment of its pathway.
Identifiers like lua:D4A81_02495 are KEGG genes, often of other species, which seem to stand in for this genome's matching genes.

1. CDPglucose 4,6-hydro-lyase, EC 4.2.1.45
   CDP-glucose => CDP-4-dehydro-6-deoxy-D-glucose + H2O  (cytosol)
   Genes: lua:D4A81_02495

2. CDP-4-dehydro-3,6-dideoxy-D-glucose:NAD+ 3-oxydoreductase, EC 1.17.1.1
   CDP-4-dehydro-3,6-dideoxy-D-glucose + H2O + NAD <=> NADH + H+ + CDP-4-dehydro-6-deoxy-D-glucose  (cytosol)
   Genes: lua:D4A81_02560

3. CDP-4-dehydro-3,6-dideoxy-D-glucose:NADP+ 3-oxydoreductase, EC 1.17.1.1
   H2O + NADP + CDP-4-dehydro-3,6-dideoxy-D-glucose <=> NADPH + H+ + CDP-4-dehydro-6-deoxy-D-glucose  (cytosol)
   Genes: lua:D4A81_02560

4. chitobiose N-acetylglucosaminohydrolase, EC 3.2.1.52
   Chitobiose + H2O <=> 2 N-Acetyl-beta-D-glucosamine  (cytosol)
   Genes: abra:BN85314460 or aaxa:NCTC10138_00181 or pmuc:ING2E5A_2261

5. Protein-N(pai)-phosphohistidine:sugar N(pai)-phosphotransferase, EC 2.7.1.69
   N-Acetyl-beta-D-glucosamine + Protein N-pros-phosphohistidine <=> N-Acetyl-D-glucosamine 6-phosphate + Protein histidine  (cytosol)
   Genes: lua:D4A81_11950

6. N-Acetylmuramate 6-Phosphate Hydro-Lyase (N-Acetyl-D-Glucosamine 6-Phosphate Forming), EC 4.2.1.126
   2-acetamido-3-O-[(1R)-1-carboxylatoethyl]-2-deoxy-6-O-phosphonato-beta-D-glucopyranose + H2O <=> N-Acetyl-D-glucosamine 6-phosphate + D-Lactate  (cytosol)
   Genes: csep:CP523_06005

7. N-Acetyl-D-glucosamine 6-phosphate 2-epimerase, EC 5.1.3.9
   N-Acetyl-D-glucosamine 6-phosphate <=> N-Acetylmannosamine 6-phosphate  (cytosol)
   Genes: lbo:LBWT_22030 or len:LEP3755_23670 or lua:D4A81_03255

8. N-Acetyl-D-glucosamine-6-phosphate amidohydrolase, EC 3.5.1.25
   H2O + N-Acetyl-D-glucosamine 6-phosphate <=> Acetate + D-Glucosamine phosphate  (cytosol)
   Genes: lua:D4A81_07300

9. Glucosamine-Phosphate N-Acetyltransferase, EC 2.3.1.4
   Acetyl-CoA + D-Glucosamine phosphate => CoA + H+ + N-Acetyl-D-glucosamine 6-phosphate  (cytosol)
   Genes: ndv:NDEV_0533 or nct:NMSP_1133 or taa:NMY3_00921

10. Phosphoglucosamine Mutase, EC 5.4.2.10
   D-Glucosamine phosphate <=> D-Glucosamine1-phosphate  (cytosol)
   Genes: lua:D4A81_01415

11. Glucosamine-1-Phosphate N-Acetyltransferase, EC 2.3.1.157
   Acetyl-CoA + D-Glucosamine1-phosphate => CoA + H+ + N-Acetyl-D-glucosamine1-phosphate  (cytosol)
   Genes: deh:cbdbA499

12. Udp-N-Acetylglucosamine Diphosphorylase, EC 2.7.7.23
   N-Acetyl-D-glucosamine1-phosphate + UTP <=> PPi + UDP-N-acetylglucosamine  (cytosol)
   Genes: deh:cbdbA499

13. Udp-N-Acetylglucosamine Hydro-Lyase (Inverting; Udp-2-Acetamido-2,6-Dideoxy-Beta-L-Arabino-Hexos-4-Ulose-Forming), EC 4.2.1.115
   UDP-N-acetylglucosamine => UDP-2-acetamido-2,6-dideoxy-beta-L-arabino-4-hexulose + H2O  (cytosol)
   Genes: bmq:BMQ_pBM60010

14. Phosphoenolpyruvate:Udp-N-Acetyl-D-Glucosamine 1-Carboxyvinyl-Transferase, EC 2.5.1.7
   UDP-N-acetylglucosamine + Phosphoenolpyruvate => UDP-N-acetylglucosamine enolpyruvate + Phosphate  (cytosol)
   Genes: lua:D4A81_09210 or kse:Ksed_15700

15. UDP-N-acetylmuramate:NADP+ oxidoreductase, EC 1.1.1.158, 1.3.1.98
   NADP + UDP-MurNAc <=> NADPH + H+ + UDP-N-acetylglucosamine enolpyruvate  (cytosol)
   Genes: lua:D4A81_01575

16. UDP-N-acetylmuramate:NADP+ oxidoreductase, EC 1.1.1.158, 1.3.1.98
   UDP-MurNAc + NAD <=> NADH + H+ + UDP-N-acetylglucosamine enolpyruvate  (cytosol)
   Genes: lua:D4A81_01575

17. UDP-N-acetyl-D-glucosamine 2-epimerase, EC 5.1.3.14
   UDP-N-acetylglucosamine <=> UDP-N-acetyl-D-mannosamine  (cytosol)

18. D-Glucosamine-6-Phosphate Aminohydrolase (Ketol Isomerizing), EC 3.5.99.6
   H2O + D-Glucosamine phosphate <=> NH3 + 6-O-phosphonato-beta-D-fructofuranose  (cytosol)
   Genes: lua:D4A81_07305

19. Atp:D-Glucosamine 6-Phosphotransferase, EC 2.7.1.1, 2.7.1.8
   GLUM + ATP <=> ADP + H+ + D-Glucosamine phosphate  (cytosol)
   Genes: sbf:JCM31447_318100

20. Protein-N(pai)-phosphohistidine:sugar N(pai)-phosphotransferase, EC 2.7.1.69
   N-Acetylmuramate + Protein N-pros-phosphohistidine <=> Protein histidine + 2-acetamido-3-O-[(1R)-1-carboxylatoethyl]-2-deoxy-6-O-phosphonato-beta-D-glucopyranose  (cytosol)
   Genes: lua:D4A81_11945

21. rxn07474, EC 2.6.1.87, 2.6.1.92
   UDP-L-Ara4O + L-Glutamate <=> UDP-L-Ara4N + 2-Oxoglutarate  (cytosol)
   Genes: drs:DEHRE_13200

22. N-Acetylneuraminate pyruvate-lyase (N-acetyl-D-mannosamine-forming), EC 4.1.3.3
   5-acetamido-3,5-dideoxy-D-glycero-beta-D-galacto-non-2-ulopyranosonate <=> N-Acetyl-D-mannosamine + Pyruvate  (cytosol)
   Genes: lua:D4A81_11505

23. Udp-4-Deoxy-4-Formamido-L-Arabinose:Undecaprenyl-Phosphate 4-Deoxy-4-Formamido-L-Arabinosyltransferase, EC 2.4.2.-, 2.7.8.30
   UDP-L-Ara4FN + H+ + Undecaprenylphosphate <=> Undecaprenyl phosphate alpha-L-Ara4FN + UDP  (cytosol)
   Genes: tai:Taci_0280

Subsystem: Amino sugar and nucleotide sugar metabolism